Organism: Azospirillum ramasamyi. Proteins placed by automatic annotation (unreviewed entries).

Sub-pathway: 5-oxo-4,5-dihydro-2-furylacetate from catechol
Step 1 of 3: catechol 1,2-dioxygenase (EC 1.13.11.1). Genes: catA (DM194_25880, A0A2U9SJ84)
  catechol + O2 = cis,cis-muconate + 2 H(+) [RHEA:23852]
Step 3 of 3: muconolactone Delta-isomerase (EC 5.3.3.4). Genes: catC (DM194_14275, A0A2U9S7H5), catC (DM194_25885, A0A2U9SKI4)
  (S)-muconolactone = (4,5-dihydro-5-oxofuran-2-yl)-acetate [RHEA:12348]

Pathway: beta-ketoadipate pathway (aromatic compound metabolism) in Azospirillum ramasamyi.
